Cell cycle organisation > cell cycle control > regulation > transcription factor (DEL)
Trifolium pratense, MapMan bin assignment (PLAZA 5.0)

Identifier: 13.1.2.3
Parent bin: Cell cycle organisation > cell cycle control > regulation

Genes assigned to this bin (1):
- TPR.G37576
